Biotin biosynthesis in Paenibacillus naphthalenovorans

Class: Cofactor biosynthesis. Proteins placed by automatic annotation (unreviewed entries).

Sub-pathway: 7,8-diaminononanoate from 8-amino-7-oxononanoate (SAM route)
Step 1 of 1: adenosylmethionine--8-amino-7-oxononanoate transaminase (EC 2.6.1.62). Genes: bioA (IJ22_39240, A0A0U2UMB4)
  (8S)-8-amino-7-oxononanoate + S-adenosyl-L-methionine = S-adenosyl-4-methylsulfanyl-2-oxobutanoate + (7R,8S)-7,8-diammoniononanoate [RHEA:16861]

Sub-pathway: biotin from 7,8-diaminononanoate
Step 1 of 2: dethiobiotin synthase (EC 6.3.3.3). Genes: bioD (IJ22_38750, A0A0U2WCW9)
  (7R,8S)-7,8-diammoniononanoate + CO2 + ATP = (4R,5S)-dethiobiotin + ADP + phosphate + 3 H(+) [RHEA:15805]
  (7R,8S)-8-amino-7-(carboxyamino)nonanoate + ATP = (4R,5S)-dethiobiotin + ADP + phosphate + H(+) [RHEA:63684]
Step 2 of 2: biotin synthase (EC 2.8.1.6). Genes: bioB (IJ22_38740, A0A0U2W9S9)
  (4R,5S)-dethiobiotin + (sulfur carrier)-SH + 2 reduced [2Fe-2S]-[ferredoxin] + 2 S-adenosyl-L-methionine = (sulfur carrier)-H + biotin + 2 5'-deoxyadenosine + 2 L-methionine + 2 oxidized [2Fe-2S]-[ferredoxin] [RHEA:22060]

Not placed at a step:
Member: malonyl-[acyl-carrier protein] O-methyltransferase (EC 2.1.1.197). Genes: bioC (IJ22_38710, A0A0U2WFV0)
  malonyl-[ACP] + S-adenosyl-L-methionine = malonyl-[ACP] methyl ester + S-adenosyl-L-homocysteine [RHEA:17105]
Member: 8-amino-7-oxononanoate synthase (EC 2.3.1.47). Genes: IJ22_38730 (A0A0U2UM84)
  6-carboxyhexanoyl-[ACP] + L-alanine + H(+) = (8S)-8-amino-7-oxononanoate + holo-[ACP] + CO2 [RHEA:42288]
